Gut microbiome atlas model msp_0980: Taurine and hypotaurine metabolism
Organism: unclassified Prevotella (metagenomic species pangenome msp_0980)
3 reactions.
The model file names no subsystems; reactions are grouped by the subsystem or pathway that their identifiers have in BiGG, VMH, KEGG or MetaCyc, so a group may be only a fragment of its pathway.

reaction | equation | compartment | EC | gene rule | PMID
rxn00173: Acetyl-CoA:orthophosphate acetyltransferase | Phosphate + Acetyl-CoA + H+ <-> CoA + Acetylphosphate | cytosol | 2.3.1.8 | - | -
rxn00225: ATP:acetate phosphotransferase | ADP + Acetylphosphate -> ATP + Acetate + H+ | cytosol | 2.7.2.1, 2.7.2.15 | - | -
rxn01758 | H2O + NAD + 3-Sulfinoalanine -> NADH + H+ + L-Cysteate | cytosol | - | - | -